Dimethylallyl diphosphate biosynthesis in Halomonas eurihalina

Class: Isoprenoid biosynthesis. Proteins placed by automatic annotation (unreviewed entries).

Sub-pathway: dimethylallyl diphosphate from (2E)-4-hydroxy-3-methylbutenyl diphosphate
Step 1 of 1: 4-hydroxy-3-methylbut-2-enyl diphosphate reductase (EC 1.17.7.4). Genes: ispH (FZZ93_11850, A0A5D9CWW4)
  isopentenyl diphosphate + 2 oxidized [2Fe-2S]-[ferredoxin] + H2O = (2E)-4-hydroxy-3-methylbut-2-enyl diphosphate + 2 reduced [2Fe-2S]-[ferredoxin] + 2 H(+) [RHEA:24488]
  dimethylallyl diphosphate + 2 oxidized [2Fe-2S]-[ferredoxin] + H2O = (2E)-4-hydroxy-3-methylbut-2-enyl diphosphate + 2 reduced [2Fe-2S]-[ferredoxin] + 2 H(+) [RHEA:24825]
